7-cyano-7-deazaguanine biosynthesis in Persicitalea jodogahamensis

Class: Purine metabolism. Proteins placed by automatic annotation (unreviewed entries).

Member: 6-carboxytetrahydropterin synthase (EC 4.1.2.50). Genes: GCM10007390_35300 (A0A8J3D5Q3), ygcM (GCM10007390_41280, A0A8J3GBJ2)
  7,8-dihydroneopterin 3'-triphosphate + H2O = 6-carboxy-5,6,7,8-tetrahydropterin + triphosphate + acetaldehyde + 2 H(+) [RHEA:27966]
Member: 7-carboxy-7-deazaguanine synthase (EC 4.3.99.3). Genes: queE (GCM10007390_36570, A0A8J3D9D7)
  6-carboxy-5,6,7,8-tetrahydropterin + H(+) = 7-carboxy-7-carbaguanine + NH4(+) [RHEA:27974]
